Protein modification > S-nitrosylation > protein-S-nitrosothiol reductase (TRX5)
Triticum dicoccoides, MapMan bin assignment (PLAZA 5.0)

Identifier: 18.7.2
Parent bin: Protein modification > S-nitrosylation

Genes assigned to this bin (4):
TRIDC2AG034960, TRIDC1AG048370, TRIDC2BG036820, LOC119348915
